MMP24: predicted functional interactions
Reactome functional interaction network. Organism: Homo sapiens.

MMP24 has a predicted functional interaction (classifier score) with MMP1 (0.91), MMP10 (0.91), MMP11 (0.91), MMP13 (0.91), MMP14 (0.91), MMP15 (0.95), MMP16 (0.94), MMP17 (0.94), MMP20 (0.93), MMP27 (0.91), MMP3 (0.91), MMP7 (0.91), MMP8 (0.91).